Pentose phosphate pathway in Auraticoccus monumenti

Class: Carbohydrate degradation. Proteins placed by automatic annotation (unreviewed entries).

Sub-pathway: D-ribose 5-phosphate from D-ribulose 5-phosphate (non-oxidative stage)
Step 1 of 1: ribose-5-phosphate isomerase (EC 5.3.1.6). Genes: rpiA (SAMN04489747_2662, A0A1G7AP51)
  aldehydo-D-ribose 5-phosphate = D-ribulose 5-phosphate [RHEA:14657]

Sub-pathway: D-glyceraldehyde 3-phosphate and beta-D-fructose 6-phosphate from D-ribose 5-phosphate and D-xylulose 5-phosphate (non-oxidative stage)
Step 2 of 3: transaldolase (EC 2.2.1.2). Genes: tal (SAMN04489747_3598, A0A1G7DGH5)
  D-sedoheptulose 7-phosphate + D-glyceraldehyde 3-phosphate = D-erythrose 4-phosphate + beta-D-fructose 6-phosphate [RHEA:17053]

Sub-pathway: D-ribulose 5-phosphate from D-glucose 6-phosphate (oxidative stage)
Step 1 of 3: glucose-6-phosphate dehydrogenase (NADP(+)) (EC 1.1.1.49); glucose-6-phosphate dehydrogenase [NAD(P)(+)] (EC 1.1.1.363). Genes: zwf (SAMN04489747_3599, A0A1G7DGU6)
  D-glucose 6-phosphate + NADP(+) = 6-phospho-D-glucono-1,5-lactone + NADPH + H(+) [RHEA:15841]
Step 2 of 3: 6-phosphogluconolactonase (EC 3.1.1.31). Genes: pgl (SAMN04489747_3601, A0A1G7DH05)
  6-phospho-D-glucono-1,5-lactone + H2O = 6-phospho-D-gluconate + H(+) [RHEA:12556]
Step 3 of 3: phosphogluconate dehydrogenase (NADP(+)-dependent, decarboxylating) (EC 1.1.1.44). Genes: SAMN04489747_3747 (A0A1G7DXA0)
  6-phospho-D-gluconate + NADP(+) = D-ribulose 5-phosphate + CO2 + NADPH [RHEA:10116]
